One subsystem of AGORA2 Citrobacter sp 30 2, a genome-scale metabolic model of Citrobacter sp 30 2, version 2.01: 23 reactions and 39 genes.

1. acetaldehyde dehydrogenase (acetylating), EC 1.2.1.10
   Acetaldehyde + Coenzyme A + Nicotinamide adenine dinucleotide <-> Acetyl-CoA + proton + Nicotinamide adenine dinucleotide - reduced  (cytosol)
   Genes: 469595.3.peg.135

2. Acetyl-CoA:carbon-dioxide ligase (ADP-forming), EC 6.4.1.2
   Acetyl-CoA + Carboxybiotin-carboxyl-carrier protein -> Holocarboxylase (biotin covalent bound to Lys residue of apoC) + Malonyl-CoA  (cytosol)
   Genes: 469595.3.peg.3502 and 469595.3.peg.743

3. Pyruvate-flavodoxin oxidoreductase (EC 1.2.7.-), EC 1.2.7.1
   Acetyl-CoA + Carbon dioxide + Reduced ferredoxin <-> Coenzyme A + Oxidized ferredoxin + proton + Pyruvate  (cytosol)
   Genes: 469595.3.peg.2317

4. D-Lactate Dehydrogenase, EC 1.1.1.28
   D-lactate + Nicotinamide adenine dinucleotide <-> proton + Nicotinamide adenine dinucleotide - reduced + Pyruvate  (cytosol)
   Genes: 469595.3.peg.2314 or 469595.3.peg.574

5. pyruvate formate lyase, EC 2.3.1.54
   Coenzyme A + Pyruvate -> Acetyl-CoA + Formate  (cytosol)
   Genes: (469595.3.peg.1478 and 469595.3.peg.1479) or (469595.3.peg.1538 and 469595.3.peg.1539) or 469595.3.peg.2925 or (469595.3.peg.4584 and 469595.3.peg.4585) or 469595.3.peg.959

6. phosphotransacetylase, EC 2.3.1.8
   Acetyl-CoA + hydrogenphosphate <-> Acetyl phosphate + Coenzyme A  (cytosol)
   Genes: 469595.3.peg.723

7. acetate kinase, EC 2.7.2.1
   Acetate + ATP <-> Acetyl phosphate + ADP  (cytosol)
   Genes: 469595.3.peg.2926 or 469595.3.peg.722

8. acylphosphatase (2), EC 3.6.1.7
   Acetyl phosphate + Water -> Acetate + proton + hydrogenphosphate  (cytosol)
   Genes: 469595.3.peg.1597

9. pyruvate oxidase, EC 1.2.2.2
   Water + Pyruvate + Ubiquinone-8 -> Acetate + Carbon dioxide + Ubiquinol-8  (cytosol)
   Genes: 469595.3.peg.533

10. 2-Oxogluterate synthase, EC 1.2.4.2, 1.8.1.4, 2.3.1.61
   Carbon dioxide + Nicotinamide adenine dinucleotide - reduced + Succinyl-CoA -> 2-Oxoglutarate + Coenzyme A + Nicotinamide adenine dinucleotide  (cytosol)
   Genes: 469595.3.peg.1365 and 469595.3.peg.1366

11. alcohol dehydrogenase (glycerol), EC 1.1.1.1
   D-Glyceraldehyde + proton + Nicotinamide adenine dinucleotide - reduced <-> Glycerol + Nicotinamide adenine dinucleotide  (cytosol)
   Genes: 469595.3.peg.135 or 469595.3.peg.2336 or 469595.3.peg.3049 or 469595.3.peg.3205 or 469595.3.peg.3802 or 469595.3.peg.4507

12. Lactaldehyde Dehydrogenase, EC 1.2.1.22
   Water + (S)-lactaldehyde + Nicotinamide adenine dinucleotide -> 2 proton + L-lactate + Nicotinamide adenine dinucleotide - reduced  (cytosol)
   Genes: 469595.3.peg.2301 or 469595.3.peg.3801 or 469595.3.peg.4531

13. L-Lactate dehydrogenase, irreversible
   2 Ferricytochrome c + L-lactate -> 2 Ferrocytochrome C + 2 proton + Pyruvate  (cytosol)
   Genes: 469595.3.peg.3816

14. L-Lactate dehydrogenase (ubiquinone), EC 1.1.2.3
   L-lactate + Ubiquinone-8 -> Pyruvate + Ubiquinol-8  (cytosol)
   Genes: 469595.3.peg.3816

15. L-Lactate dehydrogenase (menaquinone), EC 1.1.2.3
   L-lactate + Menaquinone 8 -> Menaquinol 8 + Pyruvate  (cytosol)
   Genes: 469595.3.peg.3816

16. Malic Enzyme (NADP), EC 1.1.1.40
   L-malate + Nicotinamide adenine dinucleotide phosphate -> Carbon dioxide + Nicotinamide adenine dinucleotide phosphate - reduced + Pyruvate  (cytosol)
   Genes: 469595.3.peg.841

17. phosphoenolpyruvate carboxylase, reversible, EC 4.1.1.31
   proton + Oxaloacetate + hydrogenphosphate <-> Carbon dioxide + Water + Phosphoenolpyruvate  (cytosol)
   Genes: 469595.3.peg.4589

18. Dihydroxyacetone phosphotransferase, EC 2.7.1.121
   glycerone + Phosphoenolpyruvate -> Dihydroxyacetone phosphate + Pyruvate  (cytosol)
   Genes: (469595.3.peg.197 and 469595.3.peg.198 and 469595.3.peg.199) or 469595.3.peg.2890 or 469595.3.peg.2890

19. Methylglyoxal Synthase, EC 4.2.3.3
   Dihydroxyacetone phosphate -> methylglyoxal + hydrogenphosphate  (cytosol)
   Genes: 469595.3.peg.1592

20. Lactoylglutathione Lyase, EC 4.4.1.5
   Reduced glutathione + methylglyoxal -> (R)-S-lactoylglutathionate(1-)  (cytosol)
   Genes: 469595.3.peg.2053

21. Hydroxyacylglutathione Hydrolase, EC 3.1.2.6
   Water + (R)-S-lactoylglutathionate(1-) -> Reduced glutathione + proton + D-lactate  (cytosol)
   Genes: 469595.3.peg.7

22. D-Lactate dehydrogenase irreversible, EC 1.1.2.4, 1.1.2.5
   2 Ferricytochrome c + D-lactate -> 2 Ferrocytochrome C + 2 proton + Pyruvate  (cytosol)
   Genes: 469595.3.peg.2314 or 469595.3.peg.574

23. D-lactate dehydrogenase, EC 1.1.2.4
   D-lactate + Ubiquinone-8 -> Pyruvate + Ubiquinol-8  (cytosol)
   Genes: 469595.3.peg.2314 or 469595.3.peg.574

Subsystem: Pyruvate metabolism